TRNA-queuosine biosynthesis in Luteibaculum oceani

Class: tRNA modification. Proteins placed by automatic annotation (unreviewed entries).

Member: tRNA-guanosine(34) preQ1 transglycosylase (EC 2.4.2.29). Genes: tgt (FRX97_05935, A0A5C6VAY2)
  7-aminomethyl-7-carbaguanine + guanosine(34) in tRNA = 7-aminomethyl-7-carbaguanosine(34) in tRNA + guanine [RHEA:24104]
Member: S-adenosylmethionine:tRNA ribosyltransferase-isomerase (EC 2.4.99.17). Genes: queA (FRX97_02765, A0A5C6VBL0), queA (FRX97_00365, A0A5C6VJR7)
  7-aminomethyl-7-carbaguanosine(34) in tRNA + S-adenosyl-L-methionine = epoxyqueuosine(34) in tRNA + adenine + L-methionine + 2 H(+) [RHEA:32155]
Member: epoxyqueuosine reductase (EC 1.17.99.6). Genes: queG (FRX97_00140, A0A5C6VIV4)
  epoxyqueuosine(34) in tRNA + AH2 = queuosine(34) in tRNA + A + H2O [RHEA:32159]
